Organism: Pseudomonas brassicae. Proteins placed by automatic annotation (unreviewed entries).

Sub-pathway: acetoacetate from (S)-3-hydroxy-3-methylglutaryl-CoA
Step 1 of 1: hydroxymethylglutaryl-CoA lyase (EC 4.1.3.4). Genes: G3436_23510 (A0A6B3NWM5)
  (3S)-3-hydroxy-3-methylglutaryl-CoA = acetoacetate + acetyl-CoA [RHEA:24404]

Pathway: (S)-3-hydroxy-3-methylglutaryl-CoA degradation (metabolic intermediate metabolism) in Pseudomonas brassicae.
